A KEGG organism pathway
Organism: Celerinatantimonas diazotrophica (Prokaryotes > Bacteria > other Gammaproteobacteria > Celerinatantimonas)
Projected from a reference pathway through KEGG orthologs, so not all of it need apply to this organism.

Genes
fliE (CEDIAZO_01302): Flagellar hook-basal body complex protein FliE [K02408]
fliF (CEDIAZO_01303): Flagellar M-ring protein [K02409]
fliG (CEDIAZO_01304): Flagellar motor switch protein FliG [K02410]
CEDIAZO_01305: hypothetical protein [K02411]
fliI (CEDIAZO_01306): Flagellum-specific ATP synthase [K02412; EC 7.4.2.8]
CEDIAZO_01307: hypothetical protein [K02413]
CEDIAZO_01308: hypothetical protein [K02414]
CEDIAZO_00588: hypothetical protein [K02415]
CEDIAZO_01309: hypothetical protein [K02415]
fliM (CEDIAZO_01310): Flagellar motor switch protein FliM [K02416]
fliN (CEDIAZO_01311): Flagellar motor switch protein FliN [K02417]
CEDIAZO_01312: hypothetical protein [K02418]
fliP (CEDIAZO_01313): Flagellar biosynthetic protein FliP [K02419]
fliQ (CEDIAZO_01314): Flagellar biosynthetic protein FliQ [K02420]
fliR (CEDIAZO_01315): Flagellar biosynthetic protein FliR [K02421]
flhA (CEDIAZO_01317): Flagellar biosynthesis protein FlhA [K02400]
flhB (CEDIAZO_01316): Flagellar biosynthetic protein FlhB [K02401]
CEDIAZO_01261: hypothetical protein [K02386]
flgB (CEDIAZO_01264): Flagellar basal body rod protein FlgB [K02387]
flgC (CEDIAZO_01265): Flagellar basal-body rod protein FlgC [K02388]
flgD (CEDIAZO_01266): Basal-body rod modification protein FlgD [K02389]
flgE (CEDIAZO_01267): Flagellar hook protein FlgE [K02390]
flgF (CEDIAZO_01268): Flagellar basal-body rod protein FlgF [K02391]
flgG (CEDIAZO_01269): Flagellar basal-body rod protein FlgG [K02392]
flgH (CEDIAZO_01044): Flagellar L-ring protein [K02393]
flgI (CEDIAZO_01270): Flagellar P-ring protein [K02394]
flgJ (CEDIAZO_01271): Peptidoglycan hydrolase FlgJ [K02395]
CEDIAZO_01272: hypothetical protein [K02396]
CEDIAZO_01273: hypothetical protein [K02397]
CEDIAZO_01256: hypothetical protein [K24344]
CEDIAZO_01258: hypothetical protein [K24344]
CEDIAZO_01257: hypothetical protein [K09860]
CEDIAZO_03130: hypothetical protein [K21217]
pal_4 (CEDIAZO_02042): Peptidoglycan-associated lipoprotein [K21218]
CEDIAZO_01274: Flagellar filament 33 kDa core protein [K02406]
hag (CEDIAZO_01275): Flagellin [K02406]
fliD (CEDIAZO_01277): B-type flagellar hook-associated protein 2 [K02407]
fliS (CEDIAZO_01278): Flagellar secretion chaperone FliS [K02422]
pomA_1 (CEDIAZO_01325): Chemotaxis protein PomA [K02556]
pomA_2 (CEDIAZO_02485): Chemotaxis protein PomA [K02556]
pal_2 (CEDIAZO_01326): Peptidoglycan-associated lipoprotein [K02557]
motB (CEDIAZO_02484): Motility protein [K02557]
CEDIAZO_01260: hypothetical protein [K02398]
CEDIAZO_01259: hypothetical protein [K02399]
rpoD (CEDIAZO_03038): RNA polymerase sigma factor RpoD [K03086]
ntrC (CEDIAZO_01284): DNA-binding transcriptional regulator NtrC [K10941]
rpoN (CEDIAZO_00711): RNA polymerase sigma-54 factor [K03092]
atoC (CEDIAZO_01286): Regulatory protein AtoC [K10943]
fliA (CEDIAZO_01320): RNA polymerase sigma factor FliA [K02405]

The pathway described above: Flagellar assembly - Celerinatantimonas diazotrophica
KEGG pathway cdiz02040
Class: Cellular Processes > Cell motility
